Sphingolipid metabolism in Trichinella spiralis

Class: Lipid metabolism. Proteins placed by automatic annotation (unreviewed entries).

Member. Genes: ugcg-b (T01_2078, A0A0V1B3V7)
  N-(9Z-octadecenoyl)-sphing-4-enine + UDP-alpha-D-xylose = beta-D-xylosyl-(1<->1')-N-(9Z-octadecenoyl)-sphing-4-enine + UDP + H(+) [RHEA:70247]
  UDP-alpha-D-xylose + an N-acylsphing-4-enine = a beta-D-xylosyl-(1<->1')-N-acylsphing-4-enine + UDP + H(+) [RHEA:70243]
Other members. Genes: CERS6 (T01_14751, A0A0V1BY46)
